# Terpenoid backbone biosynthesis - Sphingosinicella sp. BN140058
KEGG pathway sphs00900
Organism: Sphingosinicella sp. BN140058 (Prokaryotes > Bacteria > Alphaproteobacteria > Sphingosinicella)
Projected from a reference pathway through KEGG orthologs, so not all of it need apply to this organism.
Only part of this genome's gene assignments is listed here.
Class: Metabolism > Metabolism of terpenoids and polyketides

## C5 isoprenoid biosynthesis, non-mevalonate pathway (module M00096, partly present)
(1) D-Glyceraldehyde 3-phosphate + Pyruvate <=> 1-Deoxy-D-xylulose 5-phosphate. Pyruvate + D-Glyceraldehyde 3-phosphate <=> 1-Deoxy-D-xylulose 5-phosphate + CO2 (R05636, EC 2.2.1.7). Catalysed by 1-deoxy-D-xylulose-5-phosphate synthase: ETR14_07590.
(2) 1-Deoxy-D-xylulose 5-phosphate => 2-C-Methyl-D-erythritol 4-phosphate. 2-C-Methyl-D-erythritol 4-phosphate + NADP+ <=> 1-Deoxy-D-xylulose 5-phosphate + NADPH + H+ (R05688, EC 1.1.1.267). Catalysed by 1-deoxy-D-xylulose-5-phosphate reductoisomerase: ETR14_24750.
(3) 2-C-Methyl-D-erythritol 4-phosphate => 4-(Cytidine 5'-diphospho)-2-C-methyl-D-erythritol. 2-C-Methyl-D-erythritol 4-phosphate + CTP <=> 4-(Cytidine 5'-diphospho)-2-C-methyl-D-erythritol + Diphosphate (R05633, EC 2.7.7.60). Catalysed by 2-C-methyl-D-erythritol 4-phosphate cytidylyltransferase / 2-C-methyl-D-erythritol 2,4-cyclodiphosphate synthase: ETR14_24255.
(4) 4-(Cytidine 5'-diphospho)-2-C-methyl-D-erythritol => 2-Phospho-4-(cytidine 5'-diphospho)-2-C-methyl-D-erythritol. 4-(Cytidine 5'-diphospho)-2-C-methyl-D-erythritol + ATP <=> 2-Phospho-4-(cytidine 5'-diphospho)-2-C-methyl-D-erythritol + ADP (R05634, EC 2.7.1.148). Catalysed by 4-diphosphocytidyl-2-C-methyl-D-erythritol kinase: ETR14_20220.
(5) 2-Phospho-4-(cytidine 5'-diphospho)-2-C-methyl-D-erythritol => 2-C-Methyl-D-erythritol 2,4-cyclodiphosphate. 2-Phospho-4-(cytidine 5'-diphospho)-2-C-methyl-D-erythritol <=> 2-C-Methyl-D-erythritol 2,4-cyclodiphosphate + CMP (R05637, EC 4.6.1.12). Catalysed by 2-C-methyl-D-erythritol 4-phosphate cytidylyltransferase / 2-C-methyl-D-erythritol 2,4-cyclodiphosphate synthase: ETR14_24255.
(6) 2-C-Methyl-D-erythritol 2,4-cyclodiphosphate => 1-Hydroxy-2-methyl-2-butenyl 4-diphosphate. 2-C-Methyl-D-erythritol 2,4-cyclodiphosphate + 2 Reduced ferredoxin <=> 1-Hydroxy-2-methyl-2-butenyl 4-diphosphate + H2O + 2 Oxidized ferredoxin (R08689, EC 1.17.7.1). Catalysed by (E)-4-hydroxy-3-methylbut-2-enyl-diphosphate synthase: ETR14_11975. Alternatively: 1-Hydroxy-2-methyl-2-butenyl 4-diphosphate + H2O + Oxidized flavodoxin <=> 2-C-Methyl-D-erythritol 2,4-cyclodiphosphate + Reduced flavodoxin (R10859, EC 1.17.7.3). Catalysed by (E)-4-hydroxy-3-methylbut-2-enyl-diphosphate synthase: ETR14_11975.
(7) 1-Hydroxy-2-methyl-2-butenyl 4-diphosphate => Isopentenyl diphosphate. 1-Hydroxy-2-methyl-2-butenyl 4-diphosphate + 2 Reduced ferredoxin + 2 H+ <=> Isopentenyl diphosphate + 2 Oxidized ferredoxin + H2O (R05884, EC 1.17.7.4). Catalysed by 4-hydroxy-3-methylbut-2-en-1-yl diphosphate reductase: ispH (ETR14_09445), ETR14_25770.
(8) Isopentenyl diphosphate <=> Dimethylallyl diphosphate. Reaction R01123.

## C10-C20 isoprenoid biosynthesis, bacteria (module M00364, partly present)
(1) Dimethylallyl diphosphate + Isopentenyl diphosphate => Geranyl diphosphate. Dimethylallyl diphosphate + Isopentenyl diphosphate <=> Diphosphate + Geranyl diphosphate (R01658, EC 2.5.1.1). Catalysed by farnesyl diphosphate synthase: ETR14_04775, ETR14_09450.
(2) Geranyl diphosphate + Isopentenyl diphosphate => trans,trans-Farnesyl diphosphate. Geranyl diphosphate + Isopentenyl diphosphate <=> Diphosphate + trans,trans-Farnesyl diphosphate (R02003, EC 2.5.1.10). Catalysed by farnesyl diphosphate synthase: ETR14_04775, ETR14_09450.
(3) trans,trans-Farnesyl diphosphate + Isopentenyl diphosphate => Geranylgeranyl diphosphate. Reaction R02061.

## Further reactions
* Acetyl-CoA <=> Acetoacetyl-CoA. 2 Acetyl-CoA <=> CoA + Acetoacetyl-CoA (R00238, EC 2.3.1.16, 2.3.1.9). Catalysed by acetyl-CoA C-acetyltransferase: ETR14_00495, ETR14_02570, ETR14_08685, ETR14_21435.
* 1-Hydroxy-2-methyl-2-butenyl 4-diphosphate => Dimethylallyl diphosphate. Dimethylallyl diphosphate + 2 Oxidized ferredoxin + H2O <=> 1-Hydroxy-2-methyl-2-butenyl 4-diphosphate + 2 Reduced ferredoxin + 2 H+ (R08210, EC 1.17.7.4). Catalysed by 4-hydroxy-3-methylbut-2-en-1-yl diphosphate reductase: ispH, ETR14_25770.
* trans,trans-Farnesyl diphosphate => di-trans,poly-cis-Undecaprenyl diphosphate. trans,trans-Farnesyl diphosphate + 8 Isopentenyl diphosphate <=> di-trans,poly-cis-Undecaprenyl diphosphate + 8 Diphosphate (R06447, EC 2.5.1.31). Catalysed by undecaprenyl diphosphate synthase: uppS (ETR14_24760).
* trans,trans-Farnesyl diphosphate => all-trans-Octaprenyl diphosphate. trans,trans-Farnesyl diphosphate + 5 Isopentenyl diphosphate <=> all-trans-Octaprenyl diphosphate + 5 Diphosphate (R09248, EC 2.5.1.90). Catalysed by octaprenyl-diphosphate synthase: ETR14_09250.
